A KEGG organism pathway
Organism: Pantoea stewartii subsp. stewartii (Prokaryotes > Bacteria > Enterobacteria > Pantoea)
Genes are placed on KEGG's reference pathway by orthology. The organism may not use every step.

## Reaction sequence 1
1) L-Aspartate => 4-Phospho-L-aspartate. ATP + L-Aspartate <=> ADP + 4-Phospho-L-aspartate (R00480, EC 2.7.2.4). Catalysed by aspartate kinase: DSJ_03025; bifunctional aspartokinase / homoserine dehydrogenase 1: DSJ_05960; bifunctional aspartokinase / homoserine dehydrogenase 2: DSJ_02735.
2) 4-Phospho-L-aspartate => L-Aspartate 4-semialdehyde. L-Aspartate 4-semialdehyde + Orthophosphate + NADP+ <=> 4-Phospho-L-aspartate + NADPH + H+ (R02291, EC 1.2.1.11). Catalysed by aspartate-semialdehyde dehydrogenase: DSJ_01120.
3) L-Aspartate 4-semialdehyde <=> L-Homoserine. L-Homoserine + NAD+ <=> L-Aspartate 4-semialdehyde + NADH + H+ (R01773, EC 1.1.1.3). Catalysed by bifunctional aspartokinase / homoserine dehydrogenase 1: DSJ_05960; bifunctional aspartokinase / homoserine dehydrogenase 2: DSJ_02735. Alternatively: L-Homoserine + NADP+ <=> L-Aspartate 4-semialdehyde + NADPH + H+ (R01775, EC 1.1.1.3). Catalysed by bifunctional aspartokinase / homoserine dehydrogenase 1: DSJ_05960; bifunctional aspartokinase / homoserine dehydrogenase 2: DSJ_02735.
4) L-Homoserine => O-Phospho-L-homoserine. ATP + L-Homoserine <=> ADP + O-Phospho-L-homoserine (R01771, EC 2.7.1.39). Catalysed by homoserine kinase: DSJ_05965.
5) O-Phospho-L-homoserine => L-Threonine. O-Phospho-L-homoserine + H2O <=> L-Threonine + Orthophosphate (R01466, EC 4.2.3.1). Catalysed by threonine synthase: DSJ_05970.

## Reaction sequence 2
1) 3-Phospho-D-glycerate <=> 3-Phosphonooxypyruvate. 3-Phospho-D-glycerate + NAD+ <=> 3-Phosphonooxypyruvate + NADH + H+ (R01513, EC 1.1.1.95). Catalysed by D-3-phosphoglycerate dehydrogenase / 2-oxoglutarate reductase: DSJ_04745.
2) 3-Phosphonooxypyruvate <=> O-Phospho-L-serine. O-Phospho-L-serine + 2-Oxoglutarate <=> 3-Phosphonooxypyruvate + L-Glutamate (R04173, EC 2.6.1.52). Catalysed by phosphoserine aminotransferase: DSJ_09535.
3) O-Phospho-L-serine => L-Serine. O-Phospho-L-serine + H2O <=> L-Serine + Orthophosphate (R00582, EC 3.1.3.3). Catalysed by phosphoserine phosphatase: DSJ_04465.

## Reaction sequence 3
1) Choline => Betaine aldehyde. Choline + Acceptor <=> Betaine aldehyde + Reduced acceptor (R01025, EC 1.1.99.1). Catalysed by choline dehydrogenase: DSJ_15135.
2) Betaine aldehyde => Betaine. Betaine aldehyde + NAD+ + H2O <=> Betaine + NADH + 2 H+ (R02565, EC 1.2.1.8). Catalysed by betaine-aldehyde dehydrogenase: DSJ_15130. Alternatively: Betaine aldehyde + NADP+ + H2O <=> Betaine + NADPH + 2 H+ (R02566, EC 1.2.1.8). Catalysed by betaine-aldehyde dehydrogenase: DSJ_15130.

## Reaction sequence 4
1) Glycine + Lipoylprotein <=> [Protein]-S8-aminomethyldihydrolipoyllysine + CO2 (R03425, EC 1.4.4.2). Catalysed by glycine cleavage system P protein (glycine dehydrogenase): DSJ_04795.
2) [Protein]-S8-aminomethyldihydrolipoyllysine + Tetrahydrofolate <=> Dihydrolipoylprotein + 5,10-Methylenetetrahydrofolate + Ammonia (R04125, EC 2.1.2.10). Catalysed by glycine cleavage system T protein (aminomethyltransferase): gcvT (DSJ_04785).
3) Dihydrolipoylprotein => Lipoylprotein. Dihydrolipoylprotein + NAD+ <=> Lipoylprotein + NADH + H+ (R03815, EC 1.8.1.4). Catalysed by dihydrolipoyl dehydrogenase: DSJ_06380.
4) From the substrate of step 2: Glycine + Tetrahydrofolate => Ammonia + 5,10-Methylenetetrahydrofolate. Glycine + Tetrahydrofolate + NAD+ <=> 5,10-Methylenetetrahydrofolate + Ammonia + CO2 + NADH + H+ (R01221, EC 1.4.1.27). Catalysed by glycine cleavage system P protein (glycine dehydrogenase): DSJ_04795; dihydrolipoyl dehydrogenase: DSJ_06380; glycine cleavage system T protein (aminomethyltransferase): gcvT; glycine cleavage system H protein: DSJ_04790.

## Further reactions
* L-Aspartate 4-semialdehyde => L-2,4-Diaminobutanoate. L-Glutamate + L-Aspartate 4-semialdehyde <=> 2-Oxoglutarate + L-2,4-Diaminobutanoate (R06977, EC 2.6.1.76). Catalysed by diaminobutyrate-2-oxoglutarate transaminase: DSJ_26110.
* Glycine <=> L-Serine. 5,10-Methylenetetrahydrofolate + Glycine + H2O <=> Tetrahydrofolate + L-Serine (R00945, EC 2.1.2.1). Catalysed by glycine hydroxymethyltransferase: DSJ_07445.
* L-Serine => Pyruvate. L-Serine <=> Pyruvate + Ammonia (R00220, EC 4.3.1.17, 4.3.1.19). Catalysed by L-serine dehydratase: DSJ_14965; threonine dehydratase: DSJ_01795, DSJ_19635.
* L-2,4-Diaminobutanoate => 1,3-Diaminopropane. L-2,4-Diaminobutanoate <=> 1,3-Diaminopropane + CO2 (R07650, EC 4.1.1.86). Catalysed by L-2,4-diaminobutyrate decarboxylase: DSJ_26105.
* L-Threonine <=> Glycine. L-Threonine <=> Glycine + Acetaldehyde (R00751, EC 4.1.2.48). Catalysed by threonine aldolase: DSJ_09405.
* Glycine => Guanidinoacetate. L-Arginine + Glycine <=> L-Ornithine + Guanidinoacetate (R00565, EC 2.1.4.1). Catalysed by glycine amidinotransferase: DSJ_25115.
* Glycine <=> L-Allothreonine. L-Allothreonine <=> Glycine + Acetaldehyde (R06171, EC 4.1.2.48). Catalysed by threonine aldolase: DSJ_09405.
* L-Allothreonine => L-2-Amino-3-oxobutanoic acid. L-Allothreonine + NADP+ <=> L-2-Amino-3-oxobutanoic acid + NADPH + H+ (R10851, EC 1.1.1.381). Catalysed by 3-hydroxy acid dehydrogenase / malonic semialdehyde reductase: DSJ_14040.
* L-Threonine => 2-Oxobutanoate. L-Threonine <=> 2-Oxobutanoate + Ammonia (R00996, EC 4.3.1.19). Catalysed by threonine dehydratase: DSJ_01795, DSJ_19635.
* L-Serine <=> D-Serine (R00589, EC 5.1.1.10). Catalysed by amino-acid racemase: DSJ_26185.
* D-Serine <=> Pyruvate. D-Serine <=> Pyruvate + Ammonia (R00221, EC 4.3.1.18). Catalysed by D-serine dehydratase: DSJ_04990.
* L-Serine => Phosphatidylserine. CDP-diacylglycerol + L-Serine <=> CMP + Phosphatidylserine (R01800, EC 2.7.8.8). Catalysed by CDP-diacylglycerol---serine O-phosphatidyltransferase: pssA (DSJ_06845).
* L-Serine => L-Tryptophan. L-Serine + Indoleglycerol phosphate <=> L-Tryptophan + D-Glyceraldehyde 3-phosphate + H2O (R02722, EC 4.2.1.20). Catalysed by tryptophan synthase alpha chain: DSJ_14590; tryptophan synthase beta chain: DSJ_14585.
* D-Glycerate <=> Hydroxypyruvate. D-Glycerate + NAD+ <=> Hydroxypyruvate + NADH + H+ (R01388, EC 1.1.1.29, 1.1.1.81). Catalysed by glycerate dehydrogenase: DSJ_26005; glyoxylate/hydroxypyruvate/2-ketogluconate reductase: DSJ_00060; glyoxylate/hydroxypyruvate reductase: ghrA (DSJ_11305), DSJ_11605.
* D-Glycerate <=> Hydroxypyruvate. D-Glycerate + NADP+ <=> Hydroxypyruvate + NADPH + H+ (R01392, EC 1.1.1.79, 1.1.1.81). Catalysed by glyoxylate/hydroxypyruvate/2-ketogluconate reductase: DSJ_00060; glyoxylate/hydroxypyruvate reductase: ghrA, DSJ_11605.
* D-Glycerate => 2-Phospho-D-glycerate. D-Glycerate + ATP <=> 2-Phospho-D-glycerate + ADP (R08572, EC 2.7.1.165). Catalysed by glycerate 2-kinase: DSJ_05105.
* 2-Phospho-D-glycerate <=> 3-Phospho-D-glycerate (R01518, EC 5.4.2.11). Catalysed by 2,3-bisphosphoglycerate-dependent phosphoglycerate mutase: gpmA (DSJ_08470); 2,3-bisphosphoglycerate-dependent phosphoglycerate mutase: DSJ_05920.

Name of this pathway: Glycine, serine and threonine metabolism - Pantoea stewartii subsp. stewartii
KEGG pathway pstw00260
Class: Metabolism > Amino acid metabolism

## Modules complete in this genome
* Serine biosynthesis, glycerate-3P => serine (M00020)
* Threonine biosynthesis, aspartate => homoserine => threonine (M00018)
* Betaine biosynthesis, choline => betaine (M00555)
* Glycine cleavage system (M00621)
